S-adenosylmethioninamine biosynthesis in Marinobacterium marinum

Class: Amine and polyamine biosynthesis. Proteins placed by automatic annotation (unreviewed entries).

Sub-pathway: S-adenosylmethioninamine from S-adenosyl-L-methionine
Step 1 of 1: adenosylmethionine decarboxylase (EC 4.1.1.50). Genes: speD (H1S06_05945, A0A7W1WX82)
  S-adenosyl-L-methionine + H(+) = S-adenosyl 3-(methylsulfanyl)propylamine + CO2 [RHEA:15981]
